One subsystem of EMBL GEMs Psychroflexus gondwanensis ACAM 44, a genome-scale metabolic model of Psychroflexus gondwanensis ACAM 44: 17 reactions and 21 genes.
The model file names no subsystems; reactions are grouped by the subsystem or pathway that their identifiers have in BiGG, VMH, KEGG or MetaCyc, so a group may be only a fragment of its pathway.

reaction | equation | compartment | EC | gene rule | PMID
Alcohol dehydrogenase (ethanol, NADP) | Ethanol + NADP+ <-> Acetaldehyde + H+ + NADPH | cytosol | 1.1.1.1, 1.1.1.184, 1.1.1.2 | WP_003441546.1 or WP_003442907.1 | -
Enolase | D-Glycerate 2-phosphate <-> H2O + Phosphoenolpyruvate | cytosol | 4.2.1.11 | WP_003442633.1 | -
Pyruvate kinase | ADP + H+ + Phosphoenolpyruvate -> ATP + Pyruvate | cytosol | 2.7.1.40 | WP_003443652.1 or WP_003443661.1 | -
Glucose-6-phosphate phosphatase | D-Glucose 6-phosphate + H2O -> D-Glucose + Phosphate | cytosol | 3.1.3.9 | WP_003444629.1 | -
PEPCK re | GTP + Oxaloacetate -> CO2 + GDP + Phosphoenolpyruvate | cytosol | 4.1.1.32 | WP_003439495.1 | -
Glucose-6-phosphate isomerase | D-Glucose 6-phosphate <-> D-Fructose 6-phosphate | cytosol | 5.3.1.9 | WP_003435675.1 | -
Fructose 6-phosphate aldolase | D-Fructose 6-phosphate <-> Dihydroxyacetone + Glyceraldehyde 3-phosphate | cytosol | 4.1.2 | - | -
Fructose-bisphosphate aldolase | D-Fructose 1,6-bisphosphate <-> Dihydroxyacetone phosphate + Glyceraldehyde 3-phosphate | cytosol | 4.1.2.13 | WP_003435523.1 | -
Triose-phosphate isomerase | Dihydroxyacetone phosphate <-> Glyceraldehyde 3-phosphate | cytosol | 5.3.1.1 | WP_003435034.1 or WP_003438322.1 | -
Glyceraldehyde-3-phosphate dehydrogenase | Glyceraldehyde 3-phosphate + NAD+ + Phosphate <-> 3-Phospho-D-glyceroyl phosphate + H+ + NADH | cytosol | 1.2.1.59 | WP_003435670.1 or WP_003436689.1 or WP_003442166.1 | -
Phosphoglycerate kinase | 3-Phospho-D-glycerate + ATP <-> 3-Phospho-D-glyceroyl phosphate + ADP | cytosol | 2.7.2.3 | WP_003435034.1 | -
Phosphofructokinase | ATP + D-Fructose 6-phosphate -> ADP + D-Fructose 1,6-bisphosphate + H+ | cytosol | 2.7.1.11 | WP_003435667.1 or WP_003438679.1 | -
Fructose-bisphosphatase | D-Fructose 1,6-bisphosphate + H2O -> D-Fructose 6-phosphate + Phosphate | cytosol | 3.1.3.11 | WP_003440513.1 | -
Phosphoglycerate mutase | D-Glycerate 2-phosphate <-> 3-Phospho-D-glycerate | cytosol | 5.4.2.12 | WP_003437002.1 or WP_003437471.1 | -
Glycogen phosphorylase | Glycogen + Phosphate -> D-Glucose 1-phosphate | cytosol | - | - | -
Glucose-1-phosphate adenylyltransferase | ATP + D-Glucose 1-phosphate + H+ -> ADPglucose + Diphosphate | cytosol | 2.7.7.27 | - | -
Glycogen synthase (ADPGlc) | ADPglucose -> ADP + Glycogen + H+ | cytosol | 2.4.1.21 | WP_003438426.1 or WP_003441492.1 | -

Genes: WP_003441546.1, WP_003442907.1, WP_003442633.1, WP_003435523.1, WP_003440513.1, WP_003444629.1, WP_003435670.1, WP_003436689.1, WP_003442166.1, WP_003438426.1, WP_003441492.1, WP_003439495.1, WP_003435667.1, WP_003438679.1, WP_003435675.1, WP_003435034.1, WP_003437002.1, WP_003437471.1, WP_003443652.1, WP_003443661.1, WP_003438322.1

Subsystem: Glycolysis / Gluconeogenesis